# Fatty Acid Oxidation (Hexanoate) (SMP0643883, PW684228)

Organism: Kluyvera ascorbata ATCC 33433
Category: Metabolite Pathway / Metabolic
Propagated by homology from SMP0001035

## Summary
Fatty acid oxidation is also known as beta-oxidation. Fatty acids are an important energy source because they are anhydrous and can be reduced. Fatty acids are good sources of energy as they yield more energy than carbohydrates. The fatty acid oxidation pathway degrades fatty acids into acetyl-CoA under anaerobic and aerobic conditions. Enzymes of this pathway can process short and long chain fatty acids. The first step in the pathway is the conversion of acyl-CoA to enoyl-CoA. The pathway continues in a cycle, each turn removing two carbon atoms from the input acyl-CoA to produce acetyl-CoA. Each turn also produces NADH.

## Proteins
DNA-directed RNA polymerase; DNA-directed RNA polymerase subunit alpha; RpoA

## Genes in the diagram
recN

## Compounds and other labels in the diagram
(2E)-Hexenoyl-CoA; 3-Hydroxyhexanoyl-CoA; 3-Oxohexanoyl-CoA; Acetyl-CoA; Adenosine monophosphate; Adenosine triphosphate; an oxidized electron-transfer flavoprotein ; Butyryl-CoA; Caproic acid; Coenzyme A; Fatty acid; Hexanoyl-CoA; Hydrogen Ion; NAD; NADH; Protein; Reduced electron-transfer flavoprotein; Water

## Reactions among these elements
1. Hexanoyl-CoA + Hydrogen Ion + an oxidized electron-transfer flavoprotein  => Reduced electron-transfer flavoprotein + (2E)-Hexenoyl-CoA